L-proline biosynthesis in Pseudohongiella spirulinae

Class: Amino-acid biosynthesis. Proteins placed by automatic annotation (unreviewed entries).

Sub-pathway: L-glutamate 5-semialdehyde from L-glutamate
Step 1 of 2: glutamate 5-kinase (EC 2.7.2.11). Genes: proB (PS2015_2084, A0A0S2KF40)
  L-glutamate + ATP = L-glutamyl 5-phosphate + ADP [RHEA:14877]
Step 2 of 2: glutamate-5-semialdehyde dehydrogenase (EC 1.2.1.41). Genes: proA (PS2015_2178, A0A0S2KET0)
  L-glutamate 5-semialdehyde + phosphate + NADP(+) = L-glutamyl 5-phosphate + NADPH + H(+) [RHEA:19541]

Sub-pathway: L-proline from L-glutamate 5-semialdehyde
Step 1 of 1: pyrroline-5-carboxylate reductase (EC 1.5.1.2). Genes: proC (PS2015_158, A0A0S2K9M3)
  L-proline + NAD(+) = (S)-1-pyrroline-5-carboxylate + NADH + 2 H(+) [RHEA:14105]
  L-proline + NADP(+) = (S)-1-pyrroline-5-carboxylate + NADPH + 2 H(+) [RHEA:14109]
